Organism: Brevibacillus fluminis. Proteins placed by automatic annotation (unreviewed entries).

Sub-pathway: ppGpp from GTP
Step 1 of 2: GTP diphosphokinase (EC 2.7.6.5). Genes: EDM56_08970 (A0A3M8DR50)
  GTP + ATP = guanosine 3'-diphosphate 5'-triphosphate + AMP [RHEA:22088]

Not placed at a step:
Other members. Genes: EDM56_27650 (A0A3M8CWH2), EDM56_16860 (A0A3M8DGX6)

Pathway: ppGpp biosynthesis (purine metabolism) in Brevibacillus fluminis.
